LPS core biosynthesis in Flagellimonas maritima

Class: Bacterial outer membrane biogenesis. Proteins placed by automatic annotation (unreviewed entries).

Member: lipid IVA 3-deoxy-D-manno-octulosonic acid transferase (EC 2.4.99.12). Genes: kdtA (HME9304_02057, A0A2Z4LTI9)
  lipid IVA (E. coli) + CMP-3-deoxy-beta-D-manno-octulosonate = alpha-Kdo-(2->6)-lipid IVA (E. coli) + CMP + H(+) [RHEA:28066]
